Pathway: Other glycan degradation - Anopheles maculipalpis
KEGG pathway amap00511
Organism: Anopheles maculipalpis (Eukaryotes > Animals > Insects > Diptera)
The steps and any description are KEGG's general ones. This genome's genes are matched to them by orthology.
Only part of this genome's gene assignments is listed here.
Class: Metabolism > Glycan biosynthesis and metabolism

Genes:
  alpha-Man-IIb (126556767): alpha-mannosidase 2 [K01191; EC 3.2.1.24]
  beta-Man (126562010): beta-mannosidase [K01192; EC 3.2.1.25]
  126560088: lysosomal acid glucosylceramidase-like [K01201; EC 3.2.1.45]
  Fuca (126562181): putative alpha-L-fucosidase [K01206; EC 3.2.1.51]
  ENGase (126556621): cytosolic endo-beta-N-acetylglucosaminidase [K01227; EC 3.2.1.96]
  126568311: putative N(4)-(beta-N-acetylglucosaminyl)-L-asparaginase CG1827 [K01444; EC 3.5.1.26]
  126557413: beta-galactosidase-like [K12309; EC 3.2.1.23]
  126559816: beta-galactosidase-like [K12309; EC 3.2.1.23]
  126563993: lysosomal alpha-mannosidase-like [K12311; EC 3.2.1.24]
  126564063: lysosomal alpha-mannosidase-like [K12311; EC 3.2.1.24]
  Hexo1 (126561863): chitooligosaccharidolytic beta-N-acetylglucosaminidase [K12373; EC 3.2.1.52]
  126564447: beta-hexosaminidase subunit beta-like [K12373; EC 3.2.1.52]
  Hexo2 (126567296): chitooligosaccharidolytic beta-N-acetylglucosaminidase [K12373; EC 3.2.1.52]
  126559755: hexosaminidase D [K14459; EC 3.2.1.52]
  126564053: non-lysosomal glucosylceramidase isoform X1 [K17108; EC 3.2.1.45]
  126561680: probable beta-hexosaminidase fdl [K20730; EC 3.2.1.52]
